Selenocysteinyl-tRNA(Sec) biosynthesis in Steccherinum ochraceum

Class: Aminoacyl-tRNA biosynthesis. Proteins placed by automatic annotation (unreviewed entries).

Other members. Genes: DIA4 (EIP91_011549, A0A4R0RKL8), SES1 (EIP91_003470, A0A4R0RR39)
